Glycine biosynthesis in Duncaniella freteri

Class: Amino-acid biosynthesis. Proteins placed by automatic annotation (unreviewed entries).

Sub-pathway: glycine from L-serine
Step 1 of 1: glycine hydroxymethyltransferase (EC 2.1.2.1). Genes: glyA (EZ315_02050, A0A4Z0V6Z3)
  (6R)-5,10-methylene-5,6,7,8-tetrahydrofolate + glycine + H2O = (6S)-5,6,7,8-tetrahydrofolate + L-serine [RHEA:15481]
